Organism: Aquilegia oxysepala
Source: MapMan bin assignment (PLAZA 5.0)

Genes assigned to this bin (1):
- Aqoxy3G00506

MapMan bin: Chromatin organisation > post-translational histone modification > histone acetylation > NuA4 histone acetyltransferase complex > TINTIN module > component EAF7
Identifier: 12.3.1.1.3.1
Parent bin: Chromatin organisation > post-translational histone modification > histone acetylation > NuA4 histone acetyltransferase complex > TINTIN module
